formaldehyde oxidation II (glutathione-dependent)

Organism: Mimulus guttatus
Source: MguttatusCyc enzyme list, placed on PMN pathways by enzyme name (computationally predicted pathway/genome database)

Steps:
1. formaldehyde + glutathione => S-(hydroxymethyl)glutathione (EC 4.4.1.22; RXN-2961; spontaneous)
2. S-(hydroxymethyl)glutathione + NAD(P)+ => S-formylglutathione + NAD(P)H + H+ (EC 1.1.1.284; RXN-2962)
   enzyme: S-(hydroxymethyl)glutathione dehydrogenase, encoded by Migut.N02236, Migut.F01621
3. S-formylglutathione + H2O => H+ + formate + glutathione (EC 3.1.2.12; S-FORMYLGLUTATHIONE-HYDROLASE-RXN)
   enzyme: S-formylglutathione hydrolase, encoded by Migut.J01725

Genes (3): Migut.N02236, Migut.F01621, Migut.J01725

Identifier: PWY-1801
Synonyms: formaldehyde oxidation II (GSH-dependent)
Pathway class: Formaldehyde Oxidation
Evidence in the reference record: experimental

Summary (from the reference record of this pathway):
This pathway is required for the detoxification of formaldehyde and occurs in both bacteria and eukaryotes. Two enzymes involved in this pathway have been characterized in Arabidopsis thaliana: S-formylglutathione hydrolase [PMID 11888210] and glutathione-dependent formaldehyde dehydrogenase [PMID 8944774, 17087482].
